Glycosylphosphatidylinositol-anchor biosynthesis in Muntiacus reevesi

Class: Glycolipid biosynthesis. Proteins placed by automatic annotation (unreviewed entries).

Member: phosphatidylinositol N-acetylglucosaminyltransferase (EC 2.4.1.198). Genes: FD755_016264 (A0A5N3XFP5)
  a 1,2-diacyl-sn-glycero-3-phospho-(1D-myo-inositol) + UDP-N-acetyl-alpha-D-glucosamine = a 6-(N-acetyl-alpha-D-glucosaminyl)-1-(1,2-diacyl-sn-glycero-3-phospho)-1D-myo-inositol + UDP + H(+) [RHEA:14789]
Other members. Genes: FD755_008294 (A0A5J5MK11), FD755_008997 (A0A5J5MLU3), FD755_009006 (A0A5J5MNK0), FD755_004115 (A0A5J5MPF7), FD755_004596 (A0A5J5MR32), FD755_001844 (A0A5J5N2L9), FD755_000116 (A0A5J5N3I0), FD755_002625 (A0A5J5N7V3), FD755_024627 (A0A5N3UVX9), FD755_022764 (A0A5N3VXZ3), FD755_020995 (A0A5N3X1B7), FD755_020260 (A0A5N3X3E9), FD755_019735 (A0A5N3X3F7), FD755_021409 (A0A5N3X4Q6), FD755_014037 (A0A5N3XIN7), FD755_014171 (A0A5N3XKT0), FD755_013212 (A0A5N3XN19), FD755_013818 (A0A5N3XN33), FD755_011167 (A0A5N3XTJ6), FD755_010309 (A0A5N3XYC7)
